A KEGG organism pathway
Organism: Advenella mimigardefordensis (Prokaryotes > Bacteria > Betaproteobacteria > Advenella)
Genes are placed on KEGG's reference pathway by orthology. The organism may not use every step.

## Interactions and regulation (reference wiring, genes placed by orthology)
  Key: -> activation, -| inhibition, => induced expression, =| repressed expression, --- binding, -+- dissociation, ..> indirect effect, -/- lost interaction, ... state change.
  MIM_c35270 [fhaB] is linked to Glycolipid (relation type not given)

## Genes
  hifC (MIM_c26960): outer membrane usher protein [K07347]
  MIM_c35270: filamentous hemagglutinin [K15125]

This pathway is Pertussis - Advenella mimigardefordensis.
KEGG pathway amim05133
Class: Human Diseases > Infectious disease: bacterial
